Pathway: Chloroalkane and chloroalkene degradation - Stenotrophomonas sp. KCTC 12332
KEGG pathway stek00625
Organism: Stenotrophomonas sp. KCTC 12332 (Prokaryotes > Bacteria > other Gammaproteobacteria > Stenotrophomonas)
Projected from a reference pathway through KEGG orthologs, so not all of it need apply to this organism.
Class: Metabolism > Xenobiotics biodegradation and metabolism

Reactions
- trans-3-Chloro-2-propene-1-ol => trans-3-Chloroallyl aldehyde. trans-3-Chloro-2-propene-1-ol + NAD+ <=> trans-3-Chloroallyl aldehyde + NADH + H+ (R05233, EC 1.1.1.1). Catalysed by S-(hydroxymethyl)glutathione dehydrogenase / alcohol dehydrogenase: AXG53_05810; alcohol dehydrogenase, propanol-preferring: AXG53_17785.
- cis-3-Chloro-2-propene-1-ol => cis-3-Chloroallyl aldehyde. cis-3-Chloro-2-propene-1-ol + NAD+ <=> cis-3-Chloroallyl aldehyde + NADH + H+ (R05234, EC 1.1.1.1). Catalysed by S-(hydroxymethyl)glutathione dehydrogenase / alcohol dehydrogenase: AXG53_05810; alcohol dehydrogenase, propanol-preferring: AXG53_17785.
